Glyoxylate and dicarboxylate metabolism - Thiomicrorhabdus immobilis
KEGG pathway tib00630
Organism: Thiomicrorhabdus immobilis (Prokaryotes > Bacteria > other Gammaproteobacteria > Thiomicrorhabdus)
Derived from the reference map by orthology, which does not show that the pathway is active here.
Class: Metabolism > Carbohydrate metabolism

Photorespiration (module M00532, partly present):
1. D-Ribulose 1,5-bisphosphate => 2-Phosphoglycolate + 3-Phospho-D-glycerate. D-Ribulose 1,5-bisphosphate + Oxygen <=> 3-Phospho-D-glycerate + 2-Phosphoglycolate (R03140, EC 4.1.1.39). Catalysed by ribulose-bisphosphate carboxylase large chain: cbbL_1 (THMIRHAM_02990), cbbM (THMIRHAM_03020), cbbL_2 (THMIRHAM_21650); ribulose-bisphosphate carboxylase small chain: rbcS_1 (THMIRHAM_02980), rbcS_2 (THMIRHAM_21640).
2. 2-Phosphoglycolate => Glycolate. 2-Phosphoglycolate + H2O <=> Glycolate + Orthophosphate (R01334, EC 3.1.3.18). Catalysed by phosphoglycolate phosphatase: gph1 (THMIRHAM_03180), THMIRHAM_08340.
3. Glycolate + Oxygen <=> Glyoxylate + Hydrogen peroxide (R00475, EC 1.1.3.15). Catalysed by glycolate dehydrogenase FAD-linked subunit: THMIRHAM_00710; glycolate dehydrogenase FAD-binding subunit: glcE (THMIRHAM_00700); glycolate dehydrogenase iron-sulfur subunit: glcF (THMIRHAM_00690).
4. Hydrogen peroxide => Oxygen. Reaction R00009. No gene is listed for this step.
5. From the product of step 3: Glyoxylate + L-Glutamate => 2-Oxoglutarate + Glycine. Glycine + 2-Oxoglutarate <=> Glyoxylate + L-Glutamate (R00372, EC 2.6.1.44). Catalysed by alanine-glyoxylate transaminase / serine-glyoxylate transaminase / serine-pyruvate transaminase: agxT (THMIRHAM_00720).
- Alternative to step 5: Glyoxylate => Glycine. L-Alanine + Glyoxylate <=> Pyruvate + Glycine (R00369, EC 2.6.1.44). Catalysed by alanine-glyoxylate transaminase / serine-glyoxylate transaminase / serine-pyruvate transaminase: agxT.
6. Glycine => L-Serine. 5,10-Methylenetetrahydrofolate + Glycine + H2O <=> Tetrahydrofolate + L-Serine (R00945, EC 2.1.2.1). Catalysed by glycine hydroxymethyltransferase: glyA1 (THMIRHAM_14060).
7. L-Serine + Glyoxylate <=> Hydroxypyruvate + Glycine (R00588, EC 2.6.1.45). Catalysed by alanine-glyoxylate transaminase / serine-glyoxylate transaminase / serine-pyruvate transaminase: agxT.
8. Hydroxypyruvate => D-Glycerate. Reaction R01388 or R01392. No gene is listed for this step.
9. D-Glycerate => 3-Phospho-D-glycerate. Reaction R01514. No gene is listed for this step.
10. From the product of step 7: Glycine => Ammonia. Glycine + Tetrahydrofolate + NAD+ <=> 5,10-Methylenetetrahydrofolate + Ammonia + CO2 + NADH + H+ (R01221, EC 1.4.1.27). Catalysed by glycine cleavage system P protein (glycine dehydrogenase): gcvP (THMIRHAM_08160); dihydrolipoyl dehydrogenase: THMIRHAM_07290, lpdA (THMIRHAM_13150); glycine cleavage system T protein (aminomethyltransferase): gcvT2 (THMIRHAM_08140); glycine cleavage system H protein: gcvH_1 (THMIRHAM_08150), gcvH_2 (THMIRHAM_19220).

Further reactions:
- Acetyl-CoA + Oxaloacetate <=> Citrate. Citrate + CoA <=> Acetyl-CoA + H2O + Oxaloacetate (R00351, EC 2.3.3.1, 2.3.3.5). Catalysed by citrate synthase: THMIRHAM_04120.
- Citrate <=> cis-Aconitate. Citrate <=> cis-Aconitate + H2O (R01325, EC 4.2.1.3). Catalysed by aconitate hydratase 2 / 2-methylisocitrate dehydratase: acnB (THMIRHAM_10820).
- cis-Aconitate <=> Isocitrate. Isocitrate <=> cis-Aconitate + H2O (R01900, EC 4.2.1.3). Catalysed by aconitate hydratase 2 / 2-methylisocitrate dehydratase: acnB.
- Glycolate => Glyoxylate. Glycolate + Acceptor <=> Glyoxylate + Reduced acceptor (R00476, EC 1.1.99.14). Catalysed by glycolate dehydrogenase FAD-linked subunit: THMIRHAM_00710; glycolate dehydrogenase FAD-binding subunit: glcE; glycolate dehydrogenase iron-sulfur subunit: glcF.
- L-Glutamate => L-Glutamine. ATP + L-Glutamate + Ammonia <=> ADP + Orthophosphate + L-Glutamine (R00253, EC 6.3.1.2). Catalysed by glutamine synthetase: THMIRHAM_06200.
- D-Glycerate => 2-Phospho-D-glycerate. D-Glycerate + ATP <=> 2-Phospho-D-glycerate + ADP (R08572, EC 2.7.1.165). Catalysed by glycerate 2-kinase: glxK (THMIRHAM_02690).
- Acetate => Acetyl-CoA. ATP + Acetate + CoA <=> AMP + Diphosphate + Acetyl-CoA (R00235, EC 6.2.1.1). Catalysed by acetyl-CoA synthetase: acsA (THMIRHAM_10640).
- N-Formylderivatives => Formate. 10-Formyltetrahydrofolate + H2O <=> Formate + Tetrahydrofolate (R00944, EC 3.5.1.10). Catalysed by formyltetrahydrofolate deformylase: purU1 (THMIRHAM_01220).

Compounds on the reference map, across all species:
Oxygen; CO2; Ammonia; Pyruvate; Acetyl-CoA; L-Glutamate; 2-Oxoglutarate; Hydrogen peroxide; Acetate; Oxaloacetate; Glycine; Succinate; Glyoxylate; L-Aspartate; Formate; L-Glutamine; L-Serine; Succinyl-CoA; Propanoyl-CoA; Glycerone phosphate; Butanoyl-CoA; (S)-Malate; Citrate; Glycolate; Hydroxypyruvate; 3-Phospho-D-glycerate; Oxalate; D-Glycerate; Glycolaldehyde; Isocitrate; Oxalyl-CoA; Acetoacetyl-CoA; cis-Aconitate; meso-Tartaric acid; 2-Phospho-D-glycerate; (S)-Methylmalonyl-CoA; Formyl-CoA; Crotonoyl-CoA; Pentanoyl-CoA; (R,R)-Tartaric acid; Dihydroxyfumarate; 2-Phosphoglycolate; 4-Hydroxy-2-oxoglutarate; 2-Hydroxy-3-oxopropanoate; D-Ribulose 1,5-bisphosphate; (R)-Methylmalonyl-CoA; Ethylene glycol; Mesaconate; 3-Ethylmalate; 3-Oxalomalate; 3-Propylmalate; Formyl phosphate; 2-Hydroxy-3-oxoadipate; 2-Hydroxy-3-oxosuccinate; trans-2,3-Epoxysuccinate; (R)-3-Hydroxybutanoyl-CoA; L-threo-3-Methylaspartate; L-Malyl-CoA; Iminoaspartate; L-erythro-3-Methylmalyl-CoA; 2-Methylfumaryl-CoA; N-Formylderivatives; (2S)-Ethylmalonyl-CoA; (2S)-Methylsuccinyl-CoA; D-erythro-3-Hydroxyaspartate; (2R)-Ethylmalonyl-CoA; D-Ribulose 1-phosphate

Modules complete in this genome:
- Glycine cleavage system (M00621)

Related pathways:
- Glycolysis / Gluconeogenesis; Citrate cycle (TCA cycle); Pentose phosphate pathway; Fatty acid degradation; Purine metabolism; Alanine, aspartate and glutamate metabolism; Glycine, serine and threonine metabolism; Cysteine and methionine metabolism; Pyruvate metabolism; Carbon fixation by Calvin cycle; Vitamin B6 metabolism; Nitrogen metabolism
